Prephenate biosynthesis in Xenorhabdus ishibashii

Class: Metabolic intermediate biosynthesis. Proteins placed by automatic annotation (unreviewed entries).

Sub-pathway: prephenate from chorismate
Step 1 of 1: chorismate mutase (EC 5.4.99.5); prephenate dehydrogenase (EC 1.3.1.12). Genes: Xish_02686 (A0A2D0KJ45)
  chorismate = prephenate [RHEA:13897]
  prephenate + NAD(+) = 3-(4-hydroxyphenyl)pyruvate + CO2 + NADH [RHEA:13869]
Step 1 of 1: chorismate mutase (EC 5.4.99.5); prephenate dehydratase (EC 4.2.1.51). Genes: Xish_02687 (A0A2D0KJP9)
  chorismate = prephenate [RHEA:13897]
  prephenate + H(+) = 3-phenylpyruvate + CO2 + H2O [RHEA:21648]
